EMBL GEMs Gramella flava JLT2011: Lysine biosynthesis
Organism: Gramella flava JLT2011
3 reactions and 2 genes.
The model file names no subsystems; reactions are grouped by the subsystem or pathway that their identifiers have in BiGG, VMH, KEGG or MetaCyc, so a group may be only a fragment of its pathway.

- Acetyl-CoA + H2O + 2,3,4,5-Tetrahydrodipicolinate -> Coenzyme A + N-Acetyl-L-2-amino-6-oxopimelate in the cytosol. L-2,3,4,5-tetrahydrodipicolinate N2-acetyltransferase (EC 2.3.1.89), encoded by WP_083642488.1.
- L-Glutamate + N-Acetyl-L-2-amino-6-oxopimelate <-> 2-Oxoglutarate + N6-Acetyl-LL-2,6-diaminoheptanedioate in the cytosol. E N-acetyl-L,L-diaminopimelate aminotransferase (EC 2.6.1.-), encoded by WP_083642628.1.
- H2O + N6-Acetyl-LL-2,6-diaminoheptanedioate <-> LL-2,6-Diaminoheptanedioate + Acetate in the cytosol. N-acetyl-L,L-diaminopimelate deacetylase (EC 3.5.1.47), no gene assigned.

Genes: WP_083642628.1, WP_083642488.1